Organism: Pteropus vampyrus. Proteins placed by automatic annotation (unreviewed entries).

Member: alpha-1,3-mannosyl-glycoprotein 2-beta-N-acetylglucosaminyltransferase (EC 2.4.1.101). Genes: MGAT1 (A0A6P3R973)
  N(4)-(alpha-D-Man-(1->3)-[alpha-D-Man-(1->3)-[alpha-D-Man-(1->6)]-alpha-D-Man-(1->6)]-beta-D-Man-(1->4)-beta-D-GlcNAc-(1->4)-beta-D-GlcNAc)-L-asparaginyl-[protein] (N-glucan mannose isomer 5A1,2) + UDP-N-acetyl-alpha-D-glucosamine = N(4)-{beta-D-GlcNAc-(1->2)-alpha-D-Man-(1->3)-[alpha-D-Man-(1->3)-[alpha-D-Man-(1->6)]-alpha-D-Man-(1->6)]-beta-D-Man-(1->4)-beta-D-GlcNAc-(1->4)-beta-D-GlcNAc}-L-asparaginyl-[protein] + UDP + H(+) [RHEA:11456]
Member: alpha-1,6-mannosyl-glycoprotein 2-beta-N-acetylglucosaminyltransferase (EC 2.4.1.143). Genes: MGAT2 (A0A6P3R306)
  an N(4)-{beta-D-GlcNAc-(1->2)-alpha-D-Man-(1->3)-[alpha-D-Man-(1->6)]-beta-D-Man-(1->4)-beta-D-GlcNAc-(1->4)-beta-D-GlcNAc}-L-asparaginyl-[protein] + UDP-N-acetyl-alpha-D-glucosamine = N(4)-{beta-D-GlcNAc-(1->2)-alpha-D-Man-(1->3)-[beta-D-GlcNAc-(1->2)-alpha-D-Man-(1->6)]-beta-D-Man-(1->4)-beta-D-GlcNAc-(1->4)-beta-D-GlcNAc}-L-asparaginyl-[protein] + UDP + H(+) [RHEA:12941]
Member: glycoprotein 6-alpha-L-fucosyltransferase (EC 2.4.1.68). Genes: FUT8 (A0A6P3RM35)
  N(4)-{beta-D-GlcNAc-(1->2)-alpha-D-Man-(1->3)-[beta-D-GlcNAc-(1->2)-alpha-D-Man-(1->6)]-beta-D-Man-(1->4)-beta-D-GlcNAc-(1->4)-beta-D-GlcNAc}-L-asparaginyl-[protein] + GDP-beta-L-fucose = an N(4)-{beta-D-GlcNAc-(1->2)-alpha-D-Man-(1->3)-[beta-D-GlcNAc-(1->2)-alpha-D-Man-(1->6)]-beta-D-Man-(1->4)-beta-D-GlcNAc-(1->4)-[alpha-L-Fuc-(1->6)]-beta-D-GlcNAc}-L-asparaginyl-[protein] + GDP + H(+) [RHEA:12985]
Member: UDP-N-acetylglucosamine--dolichyl-phosphate N-acetylglucosaminephosphotransferase (EC 2.7.8.15). Genes: DPAGT1 (A0A6P3RL89)
  a di-trans,poly-cis-dolichyl phosphate + UDP-N-acetyl-alpha-D-glucosamine = an N-acetyl-alpha-D-glucosaminyl-diphospho-di-trans,poly-cis-dolichol + UMP [RHEA:13289]
Member: dolichyldiphosphatase (EC 3.6.1.43). Genes: DOLPP1 (A0A6P3QE10)
  a di-trans,poly-cis-dolichyl diphosphate + H2O = a di-trans,poly-cis-dolichyl phosphate + phosphate + H(+) [RHEA:14385]
Member: xylosylprotein 4-beta-galactosyltransferase (EC 2.4.1.133). Genes: B4GALT7 (A0A6P3QHQ2)
  3-O-(beta-D-xylosyl)-L-seryl-[protein] + UDP-alpha-D-galactose = 3-O-(beta-D-galactosyl-(1->4)-beta-D-xylosyl)-L-seryl-[protein] + UDP + H(+) [RHEA:15297]
Member: N-acetylgalactosaminide beta-1,3-galactosyltransferase (EC 2.4.1.122). Genes: C1GALT1 (A0A6P3QQB1)
  an N-acetyl-alpha-D-galactosaminyl derivative + UDP-alpha-D-galactose = a beta-D-galactosyl-(1->3)-N-acetyl-alpha-D-galactosaminyl derivative + UDP + H(+) [RHEA:15621]
  a 3-O-[N-acetyl-alpha-D-galactosaminyl]-L-threonyl-[protein] + UDP-alpha-D-galactose = a 3-O-[beta-D-galactosyl-(1->3)-N-acetyl-alpha-D-galactosaminyl]-L-threonyl-[protein] + UDP + H(+) [RHEA:56196]
  a 3-O-[N-acetyl-alpha-D-galactosaminyl]-L-seryl-[protein] + UDP-alpha-D-galactose = a 3-O-[beta-D-galactosyl-(1->3)-N-acetyl-alpha-D-galactosaminyl]-L-seryl-[protein] + UDP + H(+) [RHEA:56200]
Member: N-acetylgalactosaminide beta-1,3-galactosyltransferase (EC 2.4.1.122). Genes: C1GALT1 (A0A6P3QBV4)
  an N-acetyl-alpha-D-galactosaminyl derivative + UDP-alpha-D-galactose = a beta-D-galactosyl-(1->3)-N-acetyl-alpha-D-galactosaminyl derivative + UDP + H(+) [RHEA:15621]
  a 3-O-[N-acetyl-alpha-D-galactosaminyl]-L-seryl-[protein] + UDP-alpha-D-galactose = a 3-O-[beta-D-galactosyl-(1->3)-N-acetyl-alpha-D-galactosaminyl]-L-seryl-[protein] + UDP + H(+) [RHEA:56200]
  a 3-O-[N-acetyl-alpha-D-galactosaminyl]-L-threonyl-[protein] + UDP-alpha-D-galactose = a 3-O-[beta-D-galactosyl-(1->3)-N-acetyl-alpha-D-galactosaminyl]-L-threonyl-[protein] + UDP + H(+) [RHEA:56196]
Member: alpha-1,6-mannosyl-glycoprotein 6-beta-N-acetylglucosaminyltransferase (EC 2.4.1.155). Genes: MGAT5 (A0A6P6C7D8), MGAT5B (A0A6P6CIY7)
  N(4)-{beta-D-GlcNAc-(1->2)-[beta-D-GlcNAc-(1->4)]-alpha-D-Man-(1->3)-[beta-D-GlcNAc-(1->2)-alpha-D-Man-(1->6)]-beta-D-Man-(1->4)-beta-D-GlcNAc-(1->4)-beta-D-GlcNAc}-L-asparaginyl-[protein] + UDP-N-acetyl-alpha-D-glucosamine = N(4)-{beta-D-GlcNAc-(1->2)-[beta-D-GlcNAc-(1->4)]-alpha-D-Man-(1->3)-[beta-D-GlcNAc-(1->2)-[beta-D-GlcNAc-(1->6)]-alpha-D-Man-(1->6)]-beta-D-Man-(1->4)-beta-D-GlcNAc-(1->4)-beta-D-GlcNAc}-L-asparaginyl-[protein] + UDP + H(+) [RHEA:16921]
Member: dolichyl-phosphate-mannose--protein mannosyltransferase (EC 2.4.1.109). Genes: POMT2 (A0A6P3PX40), POMT1 (A0A6P6CXQ5)
  a di-trans,poly-cis-dolichyl beta-D-mannosyl phosphate + L-seryl-[protein] = 3-O-(alpha-D-mannosyl)-L-seryl-[protein] + a di-trans,poly-cis-dolichyl phosphate + H(+) [RHEA:17377]
  a di-trans,poly-cis-dolichyl beta-D-mannosyl phosphate + L-threonyl-[protein] = 3-O-(alpha-D-mannosyl)-L-threonyl-[protein] + a di-trans,poly-cis-dolichyl phosphate + H(+) [RHEA:53396]
Member: N-acetyllactosamine synthase (EC 2.4.1.90); beta-N-acetylglucosaminylglycopeptide beta-1,4-galactosyltransferase (EC 2.4.1.38). Genes: B4GALT2 (A0A6P3QKP8)
  N-acetyl-D-glucosamine + UDP-alpha-D-galactose = beta-D-galactosyl-(1->4)-N-acetyl-D-glucosamine + UDP + H(+) [RHEA:17745]
  an N-acetyl-beta-D-glucosaminyl derivative + UDP-alpha-D-galactose = a beta-D-galactosyl-(1->4)-N-acetyl-beta-D-glucosaminyl derivative + UDP + H(+) [RHEA:22932]
  a neolactoside IV(3)-beta-GlcNAc-nLc4Cer + UDP-alpha-D-galactose = a neolactoside nLc6Cer + UDP + H(+) [RHEA:62548]
  a beta-D-glucosylceramide + UDP-alpha-D-galactose = a beta-D-galactosyl-(1->4)-beta-D-glucosyl-(1<->1)-ceramide + UDP + H(+) [RHEA:62552]
Member: N-acetyllactosamine synthase (EC 2.4.1.90); beta-N-acetylglucosaminylglycopeptide beta-1,4-galactosyltransferase (EC 2.4.1.38). Genes: B4GALT2 (A0A6P3R039), B4GALT4 (A0A6P3R2A1), B4GALT1 (A0A6P3RM63)
  N-acetyl-D-glucosamine + UDP-alpha-D-galactose = beta-D-galactosyl-(1->4)-N-acetyl-D-glucosamine + UDP + H(+) [RHEA:17745]
  an N-acetyl-beta-D-glucosaminyl derivative + UDP-alpha-D-galactose = a beta-D-galactosyl-(1->4)-N-acetyl-beta-D-glucosaminyl derivative + UDP + H(+) [RHEA:22932]
  a beta-D-glucosylceramide + UDP-alpha-D-galactose = a beta-D-galactosyl-(1->4)-beta-D-glucosyl-(1<->1)-ceramide + UDP + H(+) [RHEA:62552]
  a neolactoside IV(3)-beta-GlcNAc-nLc4Cer + UDP-alpha-D-galactose = a neolactoside nLc6Cer + UDP + H(+) [RHEA:62548]
Member: N-acetylglucosaminyl-proteoglycan 4-beta-glucuronosyltransferase (EC 2.4.1.225). Genes: EXT1 (A0A6P3QDU3)
  3-O-{alpha-D-GlcNAc-[(1->4)-beta-D-GlcA-(1->4)-alpha-D-GlcNAc](n)-(1->4)-beta-D-GlcA-(1->3)-beta-D-Gal-(1->3)-beta-D-Gal-(1->4)-beta-D-Xyl}-L-seryl-[protein] + UDP-alpha-D-glucuronate = 3-O-{[(1->4)-beta-D-GlcA-(1->4)-alpha-D-GlcNAc](n+1)-(1->4)-beta-D-GlcA-(1->3)-beta-D-Gal-(1->3)-beta-D-Gal-(1->4)-beta-D-Xyl}-L-seryl-[protein] + UDP + H(+) [RHEA:20908]
Member: dolichyl-phosphate beta-D-mannosyltransferase (EC 2.4.1.83). Genes: DPM1 (A0A6P3QG33)
  a di-trans,poly-cis-dolichyl phosphate + GDP-alpha-D-mannose = a di-trans,poly-cis-dolichyl beta-D-mannosyl phosphate + GDP [RHEA:21184]
Member: dolichyl-diphosphooligosaccharide--protein glycotransferase (EC 2.4.99.18). Genes: STT3B (A0A6P3QF67), STT3A (A0A6P3QLW9)
  a di-trans,poly-cis-dolichyl diphosphooligosaccharide + L-asparaginyl-[protein] = N(4)-(oligosaccharide-(1->4)-N-acetyl-beta-D-glucosaminyl-(1->4)-N-acetyl-beta-D-glucosaminyl)-L-asparaginyl-[protein] + a di-trans,poly-cis-dolichyl diphosphate + H(+) [RHEA:22980]
Member: galactosylgalactosylxylosylprotein 3-beta-glucuronosyltransferase (EC 2.4.1.135). Genes: B3GAT2 (A0A6P3Q5G8), B3GAT3 (A0A6P3QLK3), B3GAT1 (A0A6P3RF58)
  3-O-(beta-D-galactosyl-(1->3)-beta-D-galactosyl-(1->4)-beta-D-xylosyl)-L-seryl-[protein] + UDP-alpha-D-glucuronate = 3-O-(beta-D-GlcA-(1->3)-beta-D-Gal-(1->3)-beta-D-Gal-(1->4)-beta-D-Xyl)-L-seryl-[protein] + UDP + H(+) [RHEA:24168]
Member: GDP-Man:Man2GlcNAc2-PP-dolichol alpha-1,6-mannosyltransferase (EC 2.4.1.257); GDP-Man:Man1GlcNAc2-PP-dolichol alpha-1,3-mannosyltransferase (EC 2.4.1.132). Genes: ALG2 (A0A6P3QK96)
  an alpha-D-Man-(1->3)-beta-D-Man-(1->4)-beta-D-GlcNAc-(1->4)-alpha-D-GlcNAc-diphospho-di-trans,poly-cis-dolichol + GDP-alpha-D-mannose = an alpha-D-Man-(1->3)-[alpha-D-Man-(1->6)]-beta-D-Man-(1->4)-beta-D-GlcNAc-(1->4)-alpha-D-GlcNAc-diphospho-di-trans,poly-cis-dolichol + GDP + H(+) [RHEA:29519]
  a beta-D-Man-(1->4)-beta-D-GlcNAc-(1->4)-alpha-D-GlcNAc-diphospho-di-trans,poly-cis-dolichol + GDP-alpha-D-mannose = an alpha-D-Man-(1->3)-beta-D-Man-(1->4)-beta-D-GlcNAc-(1->4)-alpha-D-GlcNAc-diphospho-di-trans,poly-cis-dolichol + GDP + H(+) [RHEA:29515]
  a beta-D-Man-(1->4)-beta-D-GlcNAc-(1->4)-alpha-D-GlcNAc-diphospho-di-trans,poly-cis-dolichol + GDP-alpha-D-mannose = an alpha-D-Man-(1->6)-beta-D-Man-(1->4)-beta-D-GlcNAc-(1->4)-alpha-D-GlcNAc-diphospho-di-trans,poly-cis-dolichol + GDP + H(+) [RHEA:79023]
  an alpha-D-Man-(1->6)-beta-D-Man-(1->4)-beta-D-GlcNAc-(1->4)-alpha-D-GlcNAc-diphospho-di-trans,poly-cis-dolichol + GDP-alpha-D-mannose = an alpha-D-Man-(1->3)-[alpha-D-Man-(1->6)]-beta-D-Man-(1->4)-beta-D-GlcNAc-(1->4)-alpha-D-GlcNAc-diphospho-di-trans,poly-cis-dolichol + GDP + H(+) [RHEA:79027]
Member: GDP-Man:Man3GlcNAc2-PP-dolichol alpha-1,2-mannosyltransferase (EC 2.4.1.131). Genes: ALG11 (A0A6P3QYS6)
  an alpha-D-Man-(1->3)-[alpha-D-Man-(1->6)]-beta-D-Man-(1->4)-beta-D-GlcNAc-(1->4)-alpha-D-GlcNAc-diphospho-di-trans,poly-cis-dolichol + 2 GDP-alpha-D-mannose = an alpha-D-Man-(1->2)-alpha-D-Man-(1->2)-alpha-D-Man-(1->3)-[alpha-D-Man-(1->6)]-beta-D-Man-(1->4)-beta-D-GlcNAc-(1->4)-alpha-D-GlcNAc-diphospho-di-trans,poly-cis-dolichol + 2 GDP + 2 H(+) [RHEA:29523]
Member: dolichyl-P-Man:Man5GlcNAc2-PP-dolichol alpha-1,3-mannosyltransferase (EC 2.4.1.258). Genes: ALG3 (A0A6P3RFU5)
  an alpha-D-Man-(1->2)-alpha-D-Man-(1->2)-alpha-D-Man-(1->3)-[alpha-D-Man-(1->6)]-beta-D-Man-(1->4)-beta-D-GlcNAc-(1->4)-alpha-D-GlcNAc-diphospho-di-trans,poly-cis-dolichol + a di-trans,poly-cis-dolichyl beta-D-mannosyl phosphate = an alpha-D-Man-(1->2)-alpha-D-Man-(1->2)-alpha-D-Man-(1->3)-[alpha-D-Man-(1->3)-alpha-D-Man-(1->6)]-beta-D-Man-(1->4)-beta-D-GlcNAc-(1->4)-alpha-D-GlcNAc-diphospho-di-trans,poly-cis-dolichol + a di-trans,poly-cis-dolichyl phosphate + H(+) [RHEA:29527]
Member: dolichyl-P-Man:Man7GlcNAc2-PP-dolichol alpha-1,6-mannosyltransferase (EC 2.4.1.260). Genes: ALG12 (A0A6P3R5C3)
  an alpha-D-Man-(1->2)-alpha-D-Man-(1->2)-alpha-D-Man-(1->3)-[alpha-D-Man-(1->2)-alpha-D-Man-(1->3)-alpha-D-Man-(1->6)]-beta-D-Man-(1->4)-beta-D-GlcNAc-(1->4)-alpha-D-GlcNAc-diphospho-di-trans,poly-cis-dolichol + a di-trans,poly-cis-dolichyl beta-D-mannosyl phosphate = an alpha-D-Man-(1->2)-alpha-D-Man-(1->2)-alpha-D-Man-(1->3)-[alpha-D-Man-(1->2)-alpha-D-Man-(1->3)-[alpha-D-Man-(1->6)]-alpha-D-Man-(1->6)]-beta-D-Man-(1->4)-beta-D-GlcNAc-(1->4)-alpha-D-GlcNAc-diphospho-di-trans,poly-cis-dolichol + a di-trans,poly-cis-dolichyl phosphate + H(+) [RHEA:29535]
Member: dolichyl-P-Glc:Man9GlcNAc2-PP-dolichol alpha-1,3-glucosyltransferase (EC 2.4.1.267). Genes: ALG6 (A0A6P3QPS6)
  an alpha-D-Man-(1->2)-alpha-D-Man-(1->2)-alpha-D-Man-(1->3)-[alpha-D-Man-(1->2)-alpha-D-Man-(1->3)-[alpha-D-Man-(1->2)-alpha-D-Man-(1->6)]-alpha-D-Man-(1->6)]-beta-D-Man-(1->4)-beta-D-GlcNAc-(1->4)-alpha-D-GlcNAc-diphospho-di-trans,poly-cis-dolichol + a di-trans,poly-cis-dolichyl beta-D-glucosyl phosphate = an alpha-D-Glc-(1->3)-alpha-D-Man-(1->2)-alpha-D-Man-(1->2)-alpha-D-Man-(1->3)-[alpha-D-Man-(1->2)-alpha-D-Man-(1->3)-[alpha-D-Man-(1->2)-alpha-D-Man-(1->6)]-alpha-D-Man-(1->6)]-beta-D-Man-(1->4)-beta-D-GlcNAc-(1->4)-alpha-D-GlcNAc-diphospho-di-trans,poly-cis-dolichol + a di-trans,poly-cis-dolichyl phosphate + H(+) [RHEA:30635]
Member: glucosylceramide beta-1,4-galactosyltransferase (EC 2.4.1.274). Genes: B4GALT6 (A0A6P3Q796), B4GALT5 (A0A6P3QG51)
  a beta-D-glucosyl-(1<->1')-N-acylsphing-4-enine + UDP-alpha-D-galactose = a beta-D-Gal-(1->4)-beta-D-Glc-(1<->1)-Cer(d18:1(4E)) + UDP + H(+) [RHEA:31495]
Member: protein O-mannose beta-1,4-N-acetylglucosaminyltransferase (EC 2.4.1.312). Genes: POMGNT2 (A0A6P6CBP5)
  3-O-(alpha-D-mannosyl)-L-threonyl-[protein] + UDP-N-acetyl-alpha-D-glucosamine = 3-O-(N-acetyl-beta-D-glucosaminyl-(1->4)-alpha-D-mannosyl)-L-threonyl-[protein] + UDP + H(+) [RHEA:37663]
Member. Genes: B4GAT1 (A0A6P3QW25)
  3-O-[beta-D-Xyl-(1->4)-Rib-ol-P-Rib-ol-P-3-beta-D-GalNAc-(1->3)-beta-D-GlcNAc-(1->4)-(O-6-P-alpha-D-Man)]-Thr-[protein] + UDP-alpha-D-glucuronate = 3-O-[beta-D-GlcA-(1->3)-beta-D-Xyl-(1->4)-Rib-ol-P-Rib-ol-P-3-beta-D-GalNAc-(1->3)-beta-D-GlcNAc-(1->4)-(O-6-P-alpha-D-Man)]-Thr-[protein] + UDP + H(+) [RHEA:46860]
Member: type 1 galactoside alpha-(1,2)-fucosyltransferase (EC 2.4.1.69); type 2 galactoside alpha-(1,2)-fucosyltransferase (EC 2.4.1.344). Genes: FUT2 (A0A6P3R083)
  a ganglioside GM1 + GDP-beta-L-fucose = a ganglioside Fuc-GM1 + GDP + H(+) [RHEA:48292]
  a neolactoside nLc4Cer(d18:1(4E)) + GDP-beta-L-fucose = a neolactoside IV(2)-alpha-Fuc-nLc4Cer(d18:1(4E)) + GDP + H(+) [RHEA:48304]
  beta-D-galactosyl-(1->3)-N-acetyl-D-galactosamine + GDP-beta-L-fucose = alpha-L-fucosyl-(1->2)-beta-D-galactosyl-(1->3)-N-acetyl-D-galactosamine + GDP + H(+) [RHEA:62964]
  a ganglioside GA1 + GDP-beta-L-fucose = a ganglioside Fuc-GA1 + GDP + H(+) [RHEA:48320]
  a beta-D-Gal-(1->3)-beta-D-GlcNAc-(1->3)-beta-D-Gal-(1->4)-beta-D-Glc-(1<->1')-Cer(d18:1(4E)) + GDP-beta-L-fucose = alpha-L-fucosyl-(1->2)- beta-D-galactosyl-(1->3)-N-acetyl-beta-D-glucosaminyl-(1->3)-beta-D-galactosyl-(1->4)-beta-D-glucosyl-(1<->1')-N-acylsphing-4-enine + GDP + H(+) [RHEA:32175]
  a beta-D-galactosyl-(1->4)-N-acetyl-beta-D-glucosaminyl derivative + GDP-beta-L-fucose = an alpha-L-Fuc-(1->2)-beta-D-Gal-(1->4)-beta-D-GlcNAc derivative + GDP + H(+) [RHEA:50668]
  a lactoside III(4)-a-Fuc-Lc4Cer + GDP-beta-L-fucose = a lactoside IV(2),III(4)-a-[Fuc]2-Lc4Cer + GDP + H(+) [RHEA:62616]
  a beta-D-galactosyl-(1->3)-N-acetyl-beta-D-glucosaminyl derivative + GDP-beta-L-fucose = an alpha-L-Fuc-(1->2)-beta-D-Gal-(1->3)-beta-D-GlcNAc derivative + GDP + H(+) [RHEA:50664]
  a ganglioside GM1 (d18:1(4E)) + GDP-beta-L-fucose = a ganglioside Fuc-GM1 (d18:1(4E)) + GDP + H(+) [RHEA:42040]
  a globoside GalGb4Cer (d18:1(4E)) + GDP-beta-L-fucose = a globoside Globo-H (d18:1(4E)) + GDP + H(+) [RHEA:42044]
  a ganglioside GD1b + GDP-beta-L-fucose = a ganglioside Fuc-GD1b + GDP + H(+) [RHEA:48324]
  a neolactoside nLc4Cer + GDP-beta-L-fucose = a neolactoside IV(2)-alpha-Fuc-nLc4Cer + GDP + H(+) [RHEA:48800]
  Lc4Cer + GDP-beta-L-fucose = alpha-L-fucosyl-(1->2)-beta-D-galactosyl-(1->3)-N-acetyl-beta-D-glucosaminyl-(1->3)-beta-D-galactosyl-(1->4)-beta-D-glucosyl-(1<->1')-ceramide + GDP + H(+) [RHEA:48792]
Member: type 2 galactoside alpha-(1,2)-fucosyltransferase (EC 2.4.1.344); type 1 galactoside alpha-(1,2)-fucosyltransferase (EC 2.4.1.69). Genes: FUT1 (A0A6P6BLJ6)
  a ganglioside GM1 + GDP-beta-L-fucose = a ganglioside Fuc-GM1 + GDP + H(+) [RHEA:48292]
  a ganglioside GA1 + GDP-beta-L-fucose = a ganglioside Fuc-GA1 + GDP + H(+) [RHEA:48320]
  beta-D-galactosyl-(1->3)-N-acetyl-D-galactosamine + GDP-beta-L-fucose = alpha-L-fucosyl-(1->2)-beta-D-galactosyl-(1->3)-N-acetyl-D-galactosamine + GDP + H(+) [RHEA:62964]
  a beta-D-galactosyl-(1->4)-N-acetyl-beta-D-glucosaminyl derivative + GDP-beta-L-fucose = an alpha-L-Fuc-(1->2)-beta-D-Gal-(1->4)-beta-D-GlcNAc derivative + GDP + H(+) [RHEA:50668]
  a neolactoside nLc4Cer(d18:1(4E)) + GDP-beta-L-fucose = a neolactoside IV(2)-alpha-Fuc-nLc4Cer(d18:1(4E)) + GDP + H(+) [RHEA:48304]
  a beta-D-Gal-(1->3)-beta-D-GlcNAc-(1->3)-beta-D-Gal-(1->4)-beta-D-Glc-(1<->1')-Cer(d18:1(4E)) + GDP-beta-L-fucose = alpha-L-fucosyl-(1->2)- beta-D-galactosyl-(1->3)-N-acetyl-beta-D-glucosaminyl-(1->3)-beta-D-galactosyl-(1->4)-beta-D-glucosyl-(1<->1')-N-acylsphing-4-enine + GDP + H(+) [RHEA:32175]
Member: polypeptide N-acetylgalactosaminyltransferase (EC 2.4.1.41). Genes: GALNT3 (A0A6P3PZB3), GALNTL6 (A0A6P3Q878), LOC105293230 (A0A6P3Q931), GALNT10 (A0A6P3Q9N6), GALNT12 (A0A6P3QR34), GALNT17 (A0A6P3QYT1), GALNT6 (A0A6P3RFP4), GALNT16 (A0A6P3RS42), GALNT11 (A0A6P6BR81), GALNT7 (A0A6P6CGI1)
  L-threonyl-[protein] + UDP-N-acetyl-alpha-D-galactosamine = a 3-O-[N-acetyl-alpha-D-galactosaminyl]-L-threonyl-[protein] + UDP + H(+) [RHEA:52424]
  L-seryl-[protein] + UDP-N-acetyl-alpha-D-galactosamine = a 3-O-[N-acetyl-alpha-D-galactosaminyl]-L-seryl-[protein] + UDP + H(+) [RHEA:23956]
Member: ditrans,polycis-polyprenyl diphosphate synthase [(2E,6E)-farnesyl diphosphate specific] (EC 2.5.1.87). Genes: NUS1 (A0A6P3QMT9)
  n isopentenyl diphosphate + (2E,6E)-farnesyl diphosphate = a di-trans,poly-cis-polyprenyl diphosphate + n diphosphate [RHEA:53008]
Member: D-ribitol-5-phosphate cytidylyltransferase (EC 2.7.7.40). Genes: ISPD (A0A6P3QJ69)
  D-ribulose 5-phosphate + CTP + H(+) = CDP-D-ribulose + diphosphate [RHEA:53612]
  D-ribitol 5-phosphate + CTP + H(+) = CDP-L-ribitol + diphosphate [RHEA:12456]
  D-ribose 5-phosphate + CTP + H(+) = CDP-D-ribose + diphosphate [RHEA:53872]
Member. Genes: POMGNT1 (A0A6P3QMY6)
  3-O-(alpha-D-mannosyl)-L-threonyl-[protein] + UDP-N-acetyl-alpha-D-glucosamine = 3-O-(N-acetyl-beta-D-glucosaminyl-(1->2)-alpha-D-mannosyl)-L-threonyl-[protein] + UDP + H(+) [RHEA:54128]
Member. Genes: FUT7 (A0A6P6CXH8)
  an N-acetyl-alpha-neuraminyl-(2->3)-beta-D-galactosyl-(1->4)-N-acetyl-beta-D-glucosaminyl derivative + GDP-beta-L-fucose = an alpha-Neu5Ac-(2->3)-beta-D-Gal-(1->4)-[alpha-L-Fuc-(1->3)]-beta-D-GlcNAc derivative + GDP + H(+) [RHEA:56076]
Member: 4-galactosyl-N-acetylglucosaminide 3-alpha-L-fucosyltransferase (EC 2.4.1.152). Genes: FUT9 (A0A6P3Q4G9)
  an N-acetyl-alpha-neuraminyl-(2->3)-beta-D-galactosyl-(1->4)-N-acetyl-beta-D-glucosaminyl derivative + GDP-beta-L-fucose = an alpha-Neu5Ac-(2->3)-beta-D-Gal-(1->4)-[alpha-L-Fuc-(1->3)]-beta-D-GlcNAc derivative + GDP + H(+) [RHEA:56076]
  a beta-D-galactosyl-(1->4)-N-acetyl-beta-D-glucosaminyl derivative + GDP-beta-L-fucose = a beta-D-galactosyl-(1->4)-[alpha-L-fucosyl-(1->3)]-N-acetyl-beta-D-glucosaminyl derivative + GDP + H(+) [RHEA:14257]
  a neolactoside nLc4Cer + GDP-beta-L-fucose = a neolactoside III(3)-alpha-Fuc-nLc4Cer + GDP + H(+) [RHEA:48376]
  an alpha-Neu5Ac-(2->3)-beta-D-Gal-(1->4)-beta-D-GlcNAc-(1->3)-beta-D-Gal-(1->4)-beta-D-GlcNAc derivative + GDP-beta-L-fucose = an alpha-Neu5Ac-(2->3)-beta-D-Gal-(1->4)-beta-D-GlcNAc-(1->3)-beta-D-Gal-(1->4)-[alpha-L-Fuc-(1->3)]-beta-D-GlcNAc derivative + GDP + H(+) [RHEA:68044]
  alpha-D-galactosyl-(1->3)-beta-D-galactosyl-(1->4)-N-acetyl-beta-D-glucosaminyl-(1->3)-beta-D-galactosyl-(1->4)-beta-D-glucosyl-(1<->1')-ceramide + GDP-beta-L-fucose = a neolactoside IV(3)-alpha-Gal,III(3)-alpha-Fuc-nLc4Cer + GDP + H(+) [RHEA:48380]
  alpha-N-glycoloylneuraminosyl-(2->3)-beta-D-galactosyl-(1->4)-N-acetyl-beta-D-glucosaminyl-(1->3)-beta-D-galactosyl-(1->4)-N-acetyl-beta-D-glucosaminyl-(1->3)-beta-D-galactosyl-(1->4)-beta-D-glucosyl-(1<->1')-ceramide + GDP-beta-L-fucose = alpha-N-glycoloylneuraminosyl-(2->3)-beta-D-galactosyl-(1->4)-N-acetyl-beta-D-glucosaminyl-(1->3)-beta-D-galactosyl-(1->4)-[alpha-L-fucosyl-(1->3)]-N-acetyl-beta-D-glucosaminyl-(1->3)-beta-D-galactosyl-(1->4)-beta-D-glucosyl-(1<->1')-ceramide + GDP + H(+) [RHEA:48388]
  beta-D-Gal-(1->4)-beta-D-GlcNAc-(1->3)-beta-D-Gal-(1->4)-D-Glc + GDP-beta-L-fucose = beta-D-Gal-(1->4)-[alpha-L-Fuc-(1->3)]-beta-D-GlcNAc-(1->3)-beta-D-Gal-(1->4)-D-Glc + GDP + H(+) [RHEA:77187]
  an alpha-L-Fuc-(1->2)-beta-D-Gal-(1->4)-beta-D-GlcNAc derivative + GDP-beta-L-fucose = an alpha-L-Fuc-(1->2)-beta-D-Gal-(1->4)-[alpha-L-Fuc-(1->3)]-beta-D-GlcNAc derivative + GDP + H(+) [RHEA:77191]
Member: 4-galactosyl-N-acetylglucosaminide 3-alpha-L-fucosyltransferase (EC 2.4.1.152); 3-galactosyl-N-acetylglucosaminide 4-alpha-L-fucosyltransferase (EC 2.4.1.65). Genes: LOC105301069 (A0A6P6D3Z5)
  an N-acetyl-alpha-neuraminyl-(2->3)-beta-D-galactosyl-(1->4)-N-acetyl-beta-D-glucosaminyl derivative + GDP-beta-L-fucose = an alpha-Neu5Ac-(2->3)-beta-D-Gal-(1->4)-[alpha-L-Fuc-(1->3)]-beta-D-GlcNAc derivative + GDP + H(+) [RHEA:56076]
  a beta-D-galactosyl-(1->4)-N-acetyl-beta-D-glucosaminyl derivative + GDP-beta-L-fucose = a beta-D-galactosyl-(1->4)-[alpha-L-fucosyl-(1->3)]-N-acetyl-beta-D-glucosaminyl derivative + GDP + H(+) [RHEA:14257]
  an alpha-Neu5Ac-(2->3)-beta-D-Gal-(1->4)-beta-D-GlcNAc-(1->3)-beta-D-Gal-(1->4)-[alpha-L-Fuc-(1->3)]-beta-D-GlcNAc derivative + GDP-beta-L-fucose = an alpha-Neu5Ac-(2->3)-beta-D-Gal-(1->4)-[alpha-L-Fuc-(1->3)]-beta-D-GlcNAc-(1->3)-beta-D-Gal-(1->4)-[alpha-L-Fuc-(1->3)]-beta-D-GlcNAc derivative + GDP + H(+) [RHEA:52864]
  beta-D-galactosyl-(1->4)-N-acetyl-D-glucosamine + GDP-beta-L-fucose = beta-D-galactosyl-(1->4)-[alpha-L-fucosyl-(1->3)]-N-acetyl-D-glucosamine + GDP + H(+) [RHEA:62824]
  a beta-D-galactosyl-(1->3)-N-acetyl-beta-D-glucosaminyl derivative + GDP-beta-L-fucose = a beta-D-galactosyl-(1->3)-[alpha-L-fucosyl-(1->4)]-N-acetyl-beta-D-glucosaminyl derivative + GDP + H(+) [RHEA:23628]
  an alpha-Neu5Ac-(2->3)-beta-D-Gal-(1->3)-D-GlcNAc derivative + GDP-beta-L-fucose = an alpha-Neu5Ac-(2->3)-beta-D-Gal-(1->3)-[alpha-L-Fuc-(1->4)]-beta-D-GlcNAc derivative + GDP + H(+) [RHEA:62904]
Member: 4-galactosyl-N-acetylglucosaminide 3-alpha-L-fucosyltransferase (EC 2.4.1.152). Genes: FUT9 (A0A6P6CHG1)
  an N-acetyl-alpha-neuraminyl-(2->3)-beta-D-galactosyl-(1->4)-N-acetyl-beta-D-glucosaminyl derivative + GDP-beta-L-fucose = an alpha-Neu5Ac-(2->3)-beta-D-Gal-(1->4)-[alpha-L-Fuc-(1->3)]-beta-D-GlcNAc derivative + GDP + H(+) [RHEA:56076]
  a beta-D-galactosyl-(1->4)-N-acetyl-beta-D-glucosaminyl derivative + GDP-beta-L-fucose = a beta-D-galactosyl-(1->4)-[alpha-L-fucosyl-(1->3)]-N-acetyl-beta-D-glucosaminyl derivative + GDP + H(+) [RHEA:14257]
  an alpha-Neu5Ac-(2->3)-beta-D-Gal-(1->4)-beta-D-GlcNAc-(1->3)-beta-D-Gal-(1->4)-beta-D-GlcNAc derivative + GDP-beta-L-fucose = an alpha-Neu5Ac-(2->3)-beta-D-Gal-(1->4)-beta-D-GlcNAc-(1->3)-beta-D-Gal-(1->4)-[alpha-L-Fuc-(1->3)]-beta-D-GlcNAc derivative + GDP + H(+) [RHEA:68044]
  a neolactoside nLc4Cer + GDP-beta-L-fucose = a neolactoside III(3)-alpha-Fuc-nLc4Cer + GDP + H(+) [RHEA:48376]
  alpha-D-galactosyl-(1->3)-beta-D-galactosyl-(1->4)-N-acetyl-beta-D-glucosaminyl-(1->3)-beta-D-galactosyl-(1->4)-beta-D-glucosyl-(1<->1')-ceramide + GDP-beta-L-fucose = a neolactoside IV(3)-alpha-Gal,III(3)-alpha-Fuc-nLc4Cer + GDP + H(+) [RHEA:48380]
  beta-D-Gal-(1->4)-beta-D-GlcNAc-(1->3)-beta-D-Gal-(1->4)-D-Glc + GDP-beta-L-fucose = beta-D-Gal-(1->4)-[alpha-L-Fuc-(1->3)]-beta-D-GlcNAc-(1->3)-beta-D-Gal-(1->4)-D-Glc + GDP + H(+) [RHEA:77187]
  an alpha-L-Fuc-(1->2)-beta-D-Gal-(1->4)-beta-D-GlcNAc derivative + GDP-beta-L-fucose = an alpha-L-Fuc-(1->2)-beta-D-Gal-(1->4)-[alpha-L-Fuc-(1->3)]-beta-D-GlcNAc derivative + GDP + H(+) [RHEA:77191]
  alpha-N-glycoloylneuraminosyl-(2->3)-beta-D-galactosyl-(1->4)-N-acetyl-beta-D-glucosaminyl-(1->3)-beta-D-galactosyl-(1->4)-N-acetyl-beta-D-glucosaminyl-(1->3)-beta-D-galactosyl-(1->4)-beta-D-glucosyl-(1<->1')-ceramide + GDP-beta-L-fucose = alpha-N-glycoloylneuraminosyl-(2->3)-beta-D-galactosyl-(1->4)-N-acetyl-beta-D-glucosaminyl-(1->3)-beta-D-galactosyl-(1->4)-[alpha-L-fucosyl-(1->3)]-N-acetyl-beta-D-glucosaminyl-(1->3)-beta-D-galactosyl-(1->4)-beta-D-glucosyl-(1<->1')-ceramide + GDP + H(+) [RHEA:48388]
Member: 4-galactosyl-N-acetylglucosaminide 3-alpha-L-fucosyltransferase (EC 2.4.1.152). Genes: FUT4 (A0A6P3R0H3)
  an N-acetyl-alpha-neuraminyl-(2->3)-beta-D-galactosyl-(1->4)-N-acetyl-beta-D-glucosaminyl derivative + GDP-beta-L-fucose = an alpha-Neu5Ac-(2->3)-beta-D-Gal-(1->4)-[alpha-L-Fuc-(1->3)]-beta-D-GlcNAc derivative + GDP + H(+) [RHEA:56076]
  a beta-D-galactosyl-(1->4)-N-acetyl-beta-D-glucosaminyl derivative + GDP-beta-L-fucose = a beta-D-galactosyl-(1->4)-[alpha-L-fucosyl-(1->3)]-N-acetyl-beta-D-glucosaminyl derivative + GDP + H(+) [RHEA:14257]
  an alpha-Neu5Ac-(2->3)-beta-D-Gal-(1->4)-beta-D-GlcNAc-(1->3)-beta-D-Gal-(1->4)-beta-D-GlcNAc derivative + GDP-beta-L-fucose = an alpha-Neu5Ac-(2->3)-beta-D-Gal-(1->4)-beta-D-GlcNAc-(1->3)-beta-D-Gal-(1->4)-[alpha-L-Fuc-(1->3)]-beta-D-GlcNAc derivative + GDP + H(+) [RHEA:68044]
  an alpha-Neu5Ac-(2->3)-beta-D-Gal-(1->4)-beta-D-GlcNAc6S derivative + GDP-beta-L-fucose = an alpha-Neu5Ac-(2->3)-beta-D-Gal-(1->4)-[alpha-L-Fuc-(1->3)]-beta-D-GlcNAc6S derivative + GDP + H(+) [RHEA:62004]
Member. Genes: UGGT1 (A0A6P3RXS5)
  N(4)-(alpha-D-Man-(1->2)-alpha-D-Man-(1->2)-alpha-D-Man-(1->3)-[alpha-D-Man-(1->2)-alpha-D-Man-(1->3)-[alpha-D-Man-(1->2)-alpha-D-Man-(1->6)]-alpha-D-Man-(1->6)]-beta-D-Man-(1->4)-beta-D-GlcNAc-(1->4)-beta-D-GlcNAc)-L-asparaginyl-[protein] (N-glucan mannose isomer 9A1,2,3B1,2,3) + UDP-alpha-D-glucose = N(4)-(alpha-D-Glc-(1->3)-alpha-D-Man-(1->2)-alpha-D-Man-(1->2)-alpha-D-Man-(1->3)-[alpha-D-Man-(1->2)-alpha-D-Man-(1->3)-[alpha-D-Man-(1->2)-alpha-D-Man-(1->6)]-alpha-D-Man-(1->6)]-beta-D-Man-(1->4)-beta-D-GlcNAc-(1->4)-beta-D-GlcNAc)-L-asparaginyl-[protein] + UDP + H(+) [RHEA:61304]
Member: EGF-domain serine xylosyltransferase (EC 2.4.2.63); EGF-domain serine glucosyltransferase (EC 2.4.1.376). Genes: KDELC1 (A0A6P3QE21)
  L-seryl-[EGF-like domain protein] + UDP-alpha-D-xylose = 3-O-(beta-D-xylosyl)-L-seryl-[EGF-like domain protein] + UDP + H(+) [RHEA:62016]
  L-seryl-[EGF-like domain protein] + UDP-alpha-D-glucose = 3-O-(beta-D-glucosyl)-L-seryl-[EGF-like domain protein] + UDP + H(+) [RHEA:58116]
Member: peptide-O-fucosyltransferase (EC 2.4.1.221). Genes: FUT11 (A0A6P3PTT2), POFUT1 (A0A6P6BVA9)
  L-seryl-[protein] + GDP-beta-L-fucose = 3-O-(alpha-L-fucosyl)-L-seryl-[protein] + GDP + H(+) [RHEA:63644]
  L-threonyl-[protein] + GDP-beta-L-fucose = 3-O-(alpha-L-fucosyl)-L-threonyl-[protein] + GDP + H(+) [RHEA:70491]
Member: peptide-O-fucosyltransferase (EC 2.4.1.221). Genes: FUT11 (A0A6P3Q665), FUT10 (A0A6P3R2K0), POFUT1 (A0A6P3RRL5)
  L-threonyl-[protein] + GDP-beta-L-fucose = 3-O-(alpha-L-fucosyl)-L-threonyl-[protein] + GDP + H(+) [RHEA:70491]
  L-seryl-[protein] + GDP-beta-L-fucose = 3-O-(alpha-L-fucosyl)-L-seryl-[protein] + GDP + H(+) [RHEA:63644]
Member: polyprenal reductase (EC 1.3.1.94); 3-oxo-5alpha-steroid 4-dehydrogenase (NADP(+)) (EC 1.3.1.22). Genes: SRD5A3 (A0A6P3QAQ8)
  a di-trans,poly-cis-dolichal + NADP(+) = a di-trans,poly-cis-polyprenal + NADPH + H(+) [RHEA:80727]
  17beta-hydroxy-5alpha-androstan-3-one + NADP(+) = testosterone + NADPH + H(+) [RHEA:50820]
  a 3-oxo-5alpha-steroid + NADP(+) = a 3-oxo-Delta(4)-steroid + NADPH + H(+) [RHEA:54384]
  androst-4-ene-3,17-dione + NADPH + H(+) = 5alpha-androstan-3,17-dione + NADP(+) [RHEA:50816]
Member: polyprenal reductase (EC 1.3.1.94); 3-oxo-5alpha-steroid 4-dehydrogenase (NADP(+)) (EC 1.3.1.22). Genes: SRD5A3 (A0A6P3QCW7)
  a di-trans,poly-cis-dolichal + NADP(+) = a di-trans,poly-cis-polyprenal + NADPH + H(+) [RHEA:80727]
  a 3-oxo-5alpha-steroid + NADP(+) = a 3-oxo-Delta(4)-steroid + NADPH + H(+) [RHEA:54384]
  androst-4-ene-3,17-dione + NADPH + H(+) = 5alpha-androstan-3,17-dione + NADP(+) [RHEA:50816]
  17beta-hydroxy-5alpha-androstan-3-one + NADP(+) = testosterone + NADPH + H(+) [RHEA:50820]
Other members. Genes: GALNT15 (A0A6P3PVH6), DDOST (A0A6P3PXV1), TMTC1 (A0A6P3Q9V8), TMTC3 (A0A6P3QBB3), DPM2 (A0A6P3QC80), GALNT5 (A0A6P3QFN5), GALNT13 (A0A6P3QFX8), GALNT8 (A0A6P3QGW1), DPM3 (A0A6P3QIE6), KDELC2 (A0A6P3QLV4), ALG9 (A0A6P3QP48), TMTC4 (A0A6P3QQA0), OGT (A0A6P3QTI3), GALNT14 (A0A6P3QZS0), TMTC2 (A0A6P3QZW8), POGLUT1 (A0A6P3R149), ALG8 (A0A6P3R1U0), DAD1 (A0A6P3R425), B4GALT4 (A0A6P3R4J0), GALNT18 (A0A6P3R6Z5), MAGT1 (A0A6P3RLB7), RPN1 (A0A6P3RQA7), GALNT2 (A0A6P6BWQ2), GALNT1 (A0A6P6CJ65), B4GALT7 (A0A6P6CJJ9), TUSC3 (A0A6P6CRB6), RPN2 (A0A6P6CS45)

Pathway: protein glycosylation (protein modification) in Pteropus vampyrus.
